# Cobalamin transport and metabolism - Akkermansia massiliensis
KEGG pathway amak04980
Organism: Akkermansia massiliensis (Prokaryotes > Bacteria > Verrucomicrobiota > Akkermansia)
The steps and any description are KEGG's general ones. This genome's genes are matched to them by orthology.
Class: Organismal Systems > Digestive system

Interactions and regulation (reference wiring, genes placed by orthology)
- J5W79_05365 [MMAB] activates Cob(II)alamin by binding.
- Cobamide coenzyme activates scpA/J5W79_10985 [MUT].
- Cobamide coenzyme binds meaB.
- meaB binds scpA/J5W79_10985 [MUT].

Genes
- J5W79_05365: cob(I)yrinic acid a,c-diamide adenosyltransferase [K00798; EC 2.5.1.17]
- meaB (J5W79_10800): methylmalonyl Co-A mutase-associated GTPase MeaB [K07588; EC 3.6.5.-]
- J5W79_10985: methylmalonyl-CoA mutase small subunit [K01847; EC 5.4.99.2]
- scpA (J5W79_10990): methylmalonyl-CoA mutase [K01847; EC 5.4.99.2]
- metH (J5W79_11105): methionine synthase [K00548; EC 2.1.1.13]
